Organism: Zea mays
Source: MapMan bin assignment (PLAZA 5.0)

Genes assigned to this bin (1):
- LOC103636271 (DNA mismatch repair protein MLH1)

MapMan bin: DNA damage response > mismatch repair (MMR) > MLH1-PMS1 heterodimer > component MLH1
Identifier: 14.7.2.1
Parent bin: DNA damage response > mismatch repair (MMR) > MLH1-PMS1 heterodimer
